D-gluconate degradation in Mollisia scopiformis

Class: Carbohydrate acid metabolism. Proteins placed by automatic annotation (unreviewed entries).

Member: gluconokinase (EC 2.7.1.12). Genes: LY89DRAFT_683593 (A0A194XES3), LY89DRAFT_682315 (A0A194XKC1)
  D-gluconate + ATP = 6-phospho-D-gluconate + ADP + H(+) [RHEA:19433]
